3',5'-cyclic AMP degradation in Latimeria chalumnae

Class: Purine metabolism. Proteins placed by automatic annotation (unreviewed entries).

Sub-pathway: AMP from 3',5'-cyclic AMP
Step 1 of 1: 3',5'-cyclic-AMP phosphodiesterase (EC 3.1.4.53). Genes: PDE4A (H3A4X0), ENSLACG00000013673.1 (H3B0V9), PDE4BA (H3B3E2), PDE4D (H3BDZ9)
  3',5'-cyclic AMP + H2O = AMP + H(+) [RHEA:25277]

Not placed at a step:
Other members. Genes: PDE8B (H3B373), PDE8A (H3BF12)
